IMP biosynthesis via de novo pathway in Acinetobacter gerneri DSM 14967 = CIP 107464 = MTCC 9824

Class: Purine metabolism. Proteins placed by automatic annotation (unreviewed entries).

Sub-pathway: IMP from 5-formamido-1-(5-phospho-D-ribosyl)imidazole-4-carboxamide
Step 1 of 1: IMP cyclohydrolase (EC 3.5.4.10); phosphoribosylaminoimidazolecarboxamide formyltransferase (EC 2.1.2.3). Genes: purH (F960_03081, N8Y8C9)
  IMP + H2O = 5-formamido-1-(5-phospho-D-ribosyl)imidazole-4-carboxamide [RHEA:18445]
  (6R)-10-formyltetrahydrofolate + 5-amino-1-(5-phospho-beta-D-ribosyl)imidazole-4-carboxamide = 5-formamido-1-(5-phospho-D-ribosyl)imidazole-4-carboxamide + (6S)-5,6,7,8-tetrahydrofolate [RHEA:22192]

Sub-pathway: N(1)-(5-phospho-D-ribosyl)glycinamide from 5-phospho-alpha-D-ribose 1-diphosphate
Step 1 of 2: amidophosphoribosyltransferase (EC 2.4.2.14). Genes: purF (F960_03126, N8ZFV2)
  5-phospho-beta-D-ribosylamine + L-glutamate + diphosphate = 5-phospho-alpha-D-ribose 1-diphosphate + L-glutamine + H2O [RHEA:14905]
Step 2 of 2: phosphoribosylamine--glycine ligase (EC 6.3.4.13). Genes: purD (F960_03082, N8Y816)
  5-phospho-beta-D-ribosylamine + glycine + ATP = N(1)-(5-phospho-beta-D-ribosyl)glycinamide + ADP + phosphate + H(+) [RHEA:17453]

Sub-pathway: N(2)-formyl-N(1)-(5-phospho-D-ribosyl)glycinamide from N(1)-(5-phospho-D-ribosyl)glycinamide (10-formyl THF route)
Step 1 of 1: phosphoribosylglycinamide formyltransferase 1 (EC 2.1.2.2). Genes: purN (F960_01813, N8ZQW0)
  N(1)-(5-phospho-beta-D-ribosyl)glycinamide + (6R)-10-formyltetrahydrofolate = N(2)-formyl-N(1)-(5-phospho-beta-D-ribosyl)glycinamide + (6S)-5,6,7,8-tetrahydrofolate + H(+) [RHEA:15053]

Sub-pathway: N(2)-formyl-N(1)-(5-phospho-D-ribosyl)glycinamide from N(1)-(5-phospho-D-ribosyl)glycinamide (formate route)
Step 1 of 1: phosphoribosylglycinamide formyltransferase 2 (EC 6.3.1.21). Genes: purT (F960_01656, N8YB15)
  N(1)-(5-phospho-beta-D-ribosyl)glycinamide + formate + ATP = N(2)-formyl-N(1)-(5-phospho-beta-D-ribosyl)glycinamide + ADP + phosphate + H(+) [RHEA:24829]

Sub-pathway: 5-amino-1-(5-phospho-D-ribosyl)imidazole from N(2)-formyl-N(1)-(5-phospho-D-ribosyl)glycinamide
Step 1 of 2: phosphoribosylformylglycinamidine synthase (EC 6.3.5.3). Genes: purL (F960_03288, N8ZM22)
  N(2)-formyl-N(1)-(5-phospho-beta-D-ribosyl)glycinamide + L-glutamine + ATP + H2O = 2-formamido-N(1)-(5-O-phospho-beta-D-ribosyl)acetamidine + L-glutamate + ADP + phosphate + H(+) [RHEA:17129]
Step 2 of 2: phosphoribosylformylglycinamidine cyclo-ligase (EC 6.3.3.1). Genes: purM (F960_01812, N8YBI5)
  2-formamido-N(1)-(5-O-phospho-beta-D-ribosyl)acetamidine + ATP = 5-amino-1-(5-phospho-beta-D-ribosyl)imidazole + ADP + phosphate + H(+) [RHEA:23032]

Sub-pathway: 5-amino-1-(5-phospho-D-ribosyl)imidazole-4-carboxylate from 5-amino-1-(5-phospho-D-ribosyl)imidazole (N5-CAIR route)
Step 1 of 2: 5-(carboxyamino)imidazole ribonucleotide synthase (EC 6.3.4.18). Genes: purK (F960_00239, N8YFJ3)
  5-amino-1-(5-phospho-beta-D-ribosyl)imidazole + hydrogencarbonate + ATP = 5-carboxyamino-1-(5-phospho-D-ribosyl)imidazole + ADP + phosphate + 2 H(+) [RHEA:19317]
Step 2 of 2: 5-(carboxyamino)imidazole ribonucleotide mutase (EC 5.4.99.18). Genes: purE (F960_00238, N8YFX3)
  5-carboxyamino-1-(5-phospho-D-ribosyl)imidazole + H(+) = 5-amino-1-(5-phospho-D-ribosyl)imidazole-4-carboxylate [RHEA:13193]

Sub-pathway: 5-amino-1-(5-phospho-D-ribosyl)imidazole-4-carboxamide from 5-amino-1-(5-phospho-D-ribosyl)imidazole-4-carboxylate
Step 1 of 2: phosphoribosylaminoimidazolesuccinocarboxamide synthase (EC 6.3.2.6). Genes: purC (F960_04260, N8Y5D4)
  5-amino-1-(5-phospho-D-ribosyl)imidazole-4-carboxylate + L-aspartate + ATP = (2S)-2-[5-amino-1-(5-phospho-beta-D-ribosyl)imidazole-4-carboxamido]succinate + ADP + phosphate + 2 H(+) [RHEA:22628]
Step 2 of 2: adenylosuccinate lyase (EC 4.3.2.2). Genes: F960_01702 (N8YB66)
  (2S)-2-[5-amino-1-(5-phospho-beta-D-ribosyl)imidazole-4-carboxamido]succinate = 5-amino-1-(5-phospho-beta-D-ribosyl)imidazole-4-carboxamide + fumarate [RHEA:23920]
  N(6)-(1,2-dicarboxyethyl)-AMP = fumarate + AMP [RHEA:16853]

Sub-pathway: formate from 10-formyl-5,6,7,8-tetrahydrofolate
Step 1 of 1: formyltetrahydrofolate deformylase (EC 3.5.1.10). Genes: purU (F960_00525, N8YEI2)
  (6R)-10-formyltetrahydrofolate + H2O = (6S)-5,6,7,8-tetrahydrofolate + formate + H(+) [RHEA:19833]
